MapMan bin: Phytohormone action > signalling peptides
Species: Oryza sativa ssp. japonica
Database: MapMan bin assignment (PLAZA 5.0)
Identifier: 11.10
Parent bin: Phytohormone action
Child terms with annotated genes: Phytohormone action > signalling peptides > NCRP (non-cysteine-rich-peptide) category (101); Phytohormone action > signalling peptides > CRP (cysteine-rich-peptide) category (65)

Phytohormone action > signalling peptides > NCRP (non-cysteine-rich-peptide) category (101):
LOC9271297, LOC107278517, LOC112939280, LOC107276928, OsCLE103, LOC4337364, LOC4337367, Os05g0179100, OsCLE205, LOC9270335, LOC4349781, LOC4326367, LOC9268005, LOC4328081, LOC4342376, LOC4343304, LOC112939278, Os03g0744200, Os01g0754800, LOC4347346, LOC4324355, LOC4327506, Os12g0573600, LOC4350138, LOC107278465,
OsCLE204, Os08g0540900, Os01g0673400, Os01g0525350, LOC4351500, LOC4327633, LOC4327639, LOC4335004, LOC4345424, OsCLE303, LOC4339250, LOC4325117, LOC107278611, LOC4350720, LOC112936602, Os01g0525800, RTFL2, OsCLE509, OsCEP6, LOC4346740, LOC107276630, OsCLE301, LOC4342304, Os04g0686100, LOC4341409,
Os06g0688300, LOC107278615, OsPSK5, Os04g0418100, OsCEP11, LOC107278016, LOC9271650, LOC4345915, Os04g0554900, FCP2, OsCLE201, OsCEP7, LOC107275286, RTFL3, LOC4341606, OsCLE701, LOC9267013, LOC9266658, Os05g0561400, Os09g0515550, LOC112936454, OsCLE504, LOC4325973, LOC4337937, LOC4337270,
Os01g0895000, LOC4329179, LOC4332399, Os01g0178850, OsCEP12, LOC4325091, LOC4332157, OsCLE602, Os05g0549232, LOC4352199, LOC107275508, LOC107278581, LOC107278630, LOC4352873, LOC107278614, Os05g0110200, LOC9271760, LOC107275593, LOC112939883, LOC107276859, LOC9271809, OsCLE206, LOC4330050, LOC9267730, LOC4342205,
LOC4328573

Phytohormone action > signalling peptides > CRP (cysteine-rich-peptide) category (65):
- LOC4331706 (EPIDERMAL PATTERNING FACTOR-like protein 5)
- LOC4337023 (probable receptor-like protein kinase At1g30570)
- LOC4330905 (LRR receptor-like serine/threonine-protein kinase ERECTA)
- Os11g0581700
- LOC4332446 (receptor-like protein kinase HERK 1)
- Os06g0303800
- LOC4334189 (peamaclein)
- LOC4346654 (GPI-anchored protein LLG1)
- LOC4340712 (gibberellin-regulated protein 5)
- LOC4326228 (rapid alkalinization factor)
- LOC107278660 (EPIDERMAL PATTERNING FACTOR-like protein 2)
- OsRALF-26
- LOC4326020 (protein RALF-like 33)
- LOC4325600 (receptor-like protein kinase FERONIA)
- LOC4352443 (rapid alkalinization factor)
- LOC4332540 (egg cell-secreted protein 1.3)
- LOC9267522 (peamaclein)
- LOC4324345 (EPIDERMAL PATTERNING FACTOR-like protein 9)
- LOC4340000 (LRR receptor-like serine/threonine-protein kinase SIK1)
- LOC4342336 (EPIDERMAL PATTERNING FACTOR-like protein 2)
- LOC4330560 (GPI-anchored protein LLG1)
- LOC9271431 (protein EPIDERMAL PATTERNING FACTOR 2)
- LOC4349877 (egg cell-secreted protein 1.2)
- LOC4347055 (gibberellin-regulated protein 12)
- LOC4331454 (probable receptor-like protein kinase At5g24010)
- LOC107276688 (probable receptor-like protein kinase At5g61350)
- Os01g0159500
- LOC4342139 (snakin-2)
- LOC4338064 (protein RALF-like 33)
- Os07g0592000
- LOC4340933 (receptor-like protein kinase HERK 1)
- LOC4345878 (EPIDERMAL PATTERNING FACTOR-like protein 1)
- OsRALF-23
- LOC4338290 (receptor-like protein kinase FERONIA)
- LOC4336089 (peamaclein)
- LOC107277763 (EPIDERMAL PATTERNING FACTOR-like protein 8)
- LOC9268117 (GPI-anchored protein LLG1)
- LOC4338398 (receptor-like protein kinase FERONIA)
- LOC4327069 (protein RALF-like 33)
- LOC107278572 (protein RALF-like 33)
- LOC107275259 (probable receptor-like protein kinase At5g24010)
- LOC4326764 (stigma-specific STIG1-like protein 3)
- LOC4333418 (peamaclein)
- LOC4330272 (rapid alkalinization factor 23)
- LOC4338883 (cypmaclein)
- LOC107275938 (probable receptor-like protein kinase At2g21480)
- LOC4339100 (uncharacterized LOC4339100)
- LOC4338399 (receptor-like protein kinase FERONIA)
- LOC4329595 (GPI-anchored protein LLG1)
- LOC107275690 (protein EPIDERMAL PATTERNING FACTOR 2)
- LOC4332743 (receptor-like protein kinase FERONIA)
- LOC4338403 (receptor-like protein kinase FERONIA)
- LOC4324079 (receptor-like protein kinase HERK 1)
- OsRALF-25
- LOC107278124 (EPIDERMAL PATTERNING FACTOR-like protein 2)
- LOC4336303 (GPI-anchored protein LLG1)
- LOC4340427 (LRR receptor-like serine/threonine-protein kinase ER1)
- LOC112937380 (protein RALF-like 1)
- LOC4338619 (protein GAST1)
- LOC107276638 (protein TOO MANY MOUTHS)
- LOC4326019 (rapid alkalinization factor)
- LOC4327115 (receptor-like protein kinase ANXUR1)
- LOC4330776 (EPIDERMAL PATTERNING FACTOR-like protein 1)
- LOC4350457 (rapid alkalinization factor 23)
- LOC4342396 (probable receptor-like protein kinase At1g30570)
